A KEGG organism pathway
Organism: Streptomyces deccanensis (Prokaryotes > Bacteria > Actinomycetota > Streptomyces)
The steps and any description are KEGG's general ones. This genome's genes are matched to them by orthology.

Reactions
* Urea => CO2. Urea + H2O <=> CO2 + 2 Ammonia (R00131, EC 3.5.1.5). Catalysed by urease subunit alpha: L3078_07250; urease subunit beta: L3078_07255; urease subunit gamma: L3078_07260.
* Urea => Urea-1-carboxylate. ATP + Urea + HCO3- <=> ADP + Orthophosphate + Urea-1-carboxylate (R00774, EC 6.3.4.6). Catalysed by urea/guanidine carboxylase: L3078_09270.
* Urea-1-carboxylate => CO2. Urea-1-carboxylate + H2O <=> 2 CO2 + 2 Ammonia (R00005, EC 3.5.1.54). Catalysed by allophanate hydrolase: atzF (L3078_09275).
* Urea => HCO3-. Urea + 2 H2O <=> HCO3- + 2 Ammonia (R13420, EC 3.5.1.5). Catalysed by urease subunit alpha: L3078_07250; urease subunit beta: L3078_07255; urease subunit gamma: L3078_07260.
* ATP + Guanidine + HCO3- <=> ADP + Orthophosphate + Carboxyguanidine (R13626, EC 6.3.4.26). Catalysed by urea/guanidine carboxylase: L3078_09270.

This pathway is Atrazine degradation - Streptomyces deccanensis.
KEGG pathway sdec00791
Class: Metabolism > Xenobiotics biodegradation and metabolism
